Urea degradation in Pseudoduganella lurida

Class: Nitrogen metabolism. Proteins placed by automatic annotation (unreviewed entries).

Sub-pathway: CO(2) and NH(3) from urea (urease route)
Step 1 of 1: urease (EC 3.5.1.5). Genes: ureA (IP91_00695, A0A562RKQ2), ureC (IP91_00693, A0A562RL58), ureB (IP91_00694, A0A562RLY7)
  urea + 2 H2O + H(+) = hydrogencarbonate + 2 NH4(+) [RHEA:20557]
